Organism: Spirodela polyrhiza
Source: MapMan bin assignment (MapMan store resource 545)

Benzoyl-CoA ligase (1):
spipo1g0050800

MapMan bin: Clade-specific metabolism > Brassicaceae > glucosinolate biosynthesis > secondary modifications
Identifier: 30.1.1.10
Parent bin: Clade-specific metabolism > Brassicaceae > glucosinolate biosynthesis
Child terms with annotated genes: Clade-specific metabolism > Brassicaceae > glucosinolate biosynthesis > secondary modifications > benzoyl-CoA ligase (BZO1) (1)
